A KEGG organism pathway
Organism: Usitatibacter palustris (Prokaryotes > Bacteria > Betaproteobacteria > Usitatibacter)
Derived from the reference map by orthology, which does not show that the pathway is active here.

## Reaction sequence 1
Step 1: Nitrate <=> Nitrite. Nitrite + Acceptor + H2O <=> Nitrate + Reduced acceptor (R00798, EC 1.7.99.-). Catalysed by assimilatory nitrate reductase catalytic subunit: nasA (DSM104440_00837); nitrate reductase (cytochrome): napA_1 (DSM104440_01072); nitrate reductase (cytochrome), electron transfer subunit: napB (DSM104440_01071).
Step 2: Nitrite => Ammonia. Ammonia + 3 NAD+ + 2 H2O <=> Nitrite + 3 NADH + 3 H+ (R00787, EC 1.7.1.4). Catalysed by nitrite reductase [NAD(P)H] small subunit: nasE (DSM104440_00838); nitrite reductase [NAD(P)H] large subunit: nasD (DSM104440_00839). Alternatively: Ammonia + 3 NADP+ + 2 H2O <=> Nitrite + 3 NADPH + 3 H+ (R00789, EC 1.7.1.4). Catalysed by nitrite reductase [NAD(P)H] small subunit: nasE; nitrite reductase [NAD(P)H] large subunit: nasD.

## Reaction sequence 2 (genes listed for only part of it)
Step 1: Nitrate <=> Nitrite. Reaction R00798 (nasA, napA_1, napB), as in step 1 of reaction sequence 1.
Alternative to step 1: Nitrate => Nitrite. 2 Ferrocytochrome + Nitrate <=> 2 Ferricytochrome + Nitrite + H2O (R03071, EC 1.9.6.1). Catalysed by nitrate reductase (cytochrome): napA_1.
Step 2: Nitrite => Nitric oxide. Nitric oxide + H2O + Ferricytochrome c <=> Nitrite + Ferrocytochrome c + H+ (R00783, EC 1.7.2.1). Catalysed by nitrite reductase (NO-forming) / hydroxylamine reductase: nirS (DSM104440_01054). Alternatively: Nitric oxide + H2O + Oxidized azurin <=> Nitrite + Reduced azurin + H+ (R00785, EC 1.7.2.1). Catalysed by nitrite reductase (NO-forming) / hydroxylamine reductase: nirS.
Step 3: Nitric oxide => Nitrous oxide. 2 Nitric oxide + 2 Ferrocytochrome c + 2 H+ <=> Nitrous oxide + 2 Ferricytochrome c + H2O (R00294, EC 1.7.2.5). Catalysed by nitric oxide reductase subunit B: DSM104440_01067.
Step 4: Nitrous oxide => Nitrogen. Reaction R02804. No gene is listed for this step.

## Further reactions
Nitrite => Ammonia. Ammonia + 2 H2O + 6 Ferricytochrome c <=> Nitrite + 6 Ferrocytochrome c + 6 H+ (R05712, EC 1.7.2.2). Catalysed by nitrite reductase (cytochrome c-552): nrfA (DSM104440_02438).
Ammonia => L-Glutamine. ATP + L-Glutamate + Ammonia <=> ADP + Orthophosphate + L-Glutamine (R00253, EC 6.3.1.2). Catalysed by glutamine synthetase: ipuC (DSM104440_01150).
L-Glutamine => L-Glutamate. 2 L-Glutamate + 2 Oxidized ferredoxin <=> L-Glutamine + 2-Oxoglutarate + 2 Reduced ferredoxin + 2 H+ (R00021, EC 1.4.7.1). Catalysed by glutamate synthase (ferredoxin): gltB (DSM104440_03759).
L-Glutamate <=> Ammonia. L-Glutamate + NAD+ + H2O <=> 2-Oxoglutarate + Ammonia + NADH + H+ (R00243, EC 1.4.1.2). Catalysed by glutamate dehydrogenase: gdh_1 (DSM104440_02211).
L-Glutamate <=> Ammonia. L-Glutamate + NADP+ + H2O <=> 2-Oxoglutarate + Ammonia + NADPH + H+ (R00248, EC 1.4.1.13). Catalysed by glutamate synthase (NADPH) small chain: gltD (DSM104440_03760).
L-Glutamine => L-Glutamate. 2 L-Glutamate + NADP+ <=> L-Glutamine + 2-Oxoglutarate + NADPH + H+ (R00114, EC 1.4.1.13). Catalysed by glutamate synthase (NADPH) small chain: gltD.
CO2 => HCO3-. HCO3- + H+ <=> CO2 + H2O (R10092, EC 4.2.1.1). Catalysed by carbonic anhydrase: can (DSM104440_03479); carbonic anhydrase: cah (DSM104440_02661); carbonic anhydrase: yrdA (DSM104440_03616).
HCO3- + Cyanate => Carbamate. Cyanate + H+ + HCO3- <=> CO2 + Carbamate (R03546, EC 4.2.1.104). Catalysed by cyanate lyase: cynS (DSM104440_00659).
Hydroxylamine => Ammonia. Ammonia + NAD+ + H2O <=> Hydroxylamine + NADH + H+ (R00143, EC 1.7.99.1). Catalysed by nitrite reductase (NO-forming) / hydroxylamine reductase: nirS.
2-Nitropropane => Nitrite. Ethylnitronate + Oxygen + Reduced FMN <=> Acetaldehyde + Nitrite + FMN + H2O (R00025, EC 1.13.12.16). Catalysed by nitronate monooxygenase: DSM104440_00326, DSM104440_01041.

## Other genes on the map
nrtA_1 (DSM104440_00662): Nitrate/nitrite binding protein NrtA [K15576]
nrtA_2 (DSM104440_00842): Nitrate/nitrite binding protein NrtA [K15576]
DSM104440_00661: hypothetical protein [K15577]
cmpB (DSM104440_00841): Bicarbonate transport system permease protein CmpB [K15577]
cmpD (DSM104440_00660): Bicarbonate transport ATP-binding protein CmpD [K15578; EC 7.3.2.4]
nrtD (DSM104440_00840): Nitrate import ATP-binding protein NrtD [K15578; EC 7.3.2.4]

Name of this pathway: Nitrogen metabolism - Usitatibacter palustris
KEGG pathway upl00910
Class: Metabolism > Energy metabolism

## Modules complete in this genome
Assimilatory nitrate reduction, nitrate => ammonia (M00531)
